SKIC2
Organism: Homo sapiens

Predicted complexes listed under this subunit:
SKIC2, SKIC3 [hu.MAP2]
RO60, SKIC2, TRMT10C [hu.MAP3]
SRPRA, SKIC2, DECR1, RPS27L [hu.MAP3]
SKIC2, DECR1, SKIC3, RPS27L [hu.MAP3]
SRPRA, SKIC2, DECR1, SKIC3, RPS27L [hu.MAP3]